A KEGG organism pathway
Organism: Providencia xihuensis (Prokaryotes > Bacteria > Enterobacteria > Providencia)
Genes are placed on KEGG's reference pathway by orthology. The organism may not use every step.
Only part of this genome's gene assignments is listed here.

[Genes]
* ligB (ACE2AL_01375): DNA ligase (NAD+) [K01972; EC 6.5.1.2]
* ligA (ACE2AL_07900): DNA ligase (NAD+) [K01972; EC 6.5.1.2]
* polA (ACE2AL_01535): DNA polymerase I [K02335; EC 2.7.7.7]
* uvrD (ACE2AL_19100): ATP-dependent DNA helicase UvrD/PcrA/SRS2 [K03657; EC 5.6.2.4]
* uvrA (ACE2AL_02540): excinuclease ABC subunit A [K03701]
* uvrB (ACE2AL_14885): excinuclease ABC subunit B [K03702]
* uvrC (ACE2AL_12910): excinuclease ABC subunit C [K03703]
* mfd (ACE2AL_09030): transcription-repair coupling factor (superfamily II helicase) [K03723; EC 5.6.2.4]

The pathway described above: Nucleotide excision repair - Providencia xihuensis
KEGG pathway pxh03420
Class: Genetic Information Processing > Replication and repair
